Organism: Bacillus licheniformis DSM 13 ATCC 14580, genome GCF_000008425.1 (Bacilli); 11 of 16 orthologous groups of one pathway present.

- RsmA, 16S rRNA A1518 and A1519 N6-dimethyltransferase RsmA/KsgA/DIM1 (COG0030; EC 2.1.1.182): BLI_RS00280 (WP_003178182.1, 292 aa)
  adenosine(1518)/adenosine(1519) in 16S rRNA + 4 S-adenosyl-L-methionine = N(6)-dimethyladenosine(1518)/N(6)-dimethyladenosine(1519) in 16S rRNA + 4 S-adenosyl-L-homocysteine + 4 H(+)
- RsmB, 16S rRNA C967 or C1407 C5-methylase, RsmB/RsmF family (COG0144; EC 2.1.1.176): BLI_RS08870 (WP_003181671.1, 448 aa)
  cytidine(967) in 16S rRNA + S-adenosyl-L-methionine = 5-methylcytidine(967) in 16S rRNA + S-adenosyl-L-homocysteine + H(+)
- RsmC, 16S rRNA G1207 or 23S rRNA G1835 methylase RsmC/RlmG (COG2813; EC 2.1.1.172;EC 2.1.1.174): BLI_RS00625 (WP_011197479.1, 201 aa)
  guanosine(1207) in 16S rRNA + S-adenosyl-L-methionine = N(2)-methylguanosine(1207) in 16S rRNA + S-adenosyl-L-homocysteine + H(+); guanosine(1835) in 23S rRNA + S-adenosyl-L-methionine = N(2)-methylguanosine(1835) in 23S rRNA + S-adenosyl-L-homocysteine + H(+)
- RsmD, 16S rRNA G966 N2-methylase RsmD (COG0742; EC 2.1.1.171): BLI_RS08505 (WP_003181507.1, 188 aa)
  guanosine(966) in 16S rRNA + S-adenosyl-L-methionine = N(2)-methylguanosine(966) in 16S rRNA + S-adenosyl-L-homocysteine + H(+)
- RsmE, 16S rRNA U1498 N3-methylase RsmE (COG1385; EC 2.1.1.193): BLI_RS13545 (WP_003183662.1, 255 aa)
  uridine(1498) in 16S rRNA + S-adenosyl-L-methionine = N(3)-methyluridine(1498) in 16S rRNA + S-adenosyl-L-homocysteine + H(+)
- RsmG, 16S rRNA G527 N7-methylase RsmG (COG0357; EC 2.1.1.170): BLI_RS21500 (WP_003178044.1, 239 aa)
  guanosine(527) in 16S rRNA + S-adenosyl-L-methionine = N(7)-methylguanosine(527) in 16S rRNA + S-adenosyl-L-homocysteine
- RmsH, 16S rRNA C1402 N4-methylase RsmH (COG0275; EC 2.1.1.199): BLI_RS08560 (WP_009328554.1, 312 aa), BLI_RS15760 (WP_003184571.1, 194 aa)
  cytidine(1402) in 16S rRNA + S-adenosyl-L-methionine = N(4)-methylcytidine(1402) in 16S rRNA + S-adenosyl-L-homocysteine + H(+)
- RsmI, 16S rRNA C1402 (ribose-2'-O) methylase RsmI (COG0313; EC 2.1.1.198): BLI_RS00250 (WP_025805862.1, 291 aa)
  cytidine(1402) in 16S rRNA + S-adenosyl-L-methionine = 2'-O-methylcytidine(1402) in 16S rRNA + S-adenosyl-L-homocysteine + H(+)
- RimM, 16S rRNA maturation factor RimM (COG0806): BLI_RS09005 (WP_003181725.1, 174 aa)
- RsuA, 16S rRNA U516 or 23S rRNA U2605 pseudouridylate synthase RsuA (COG1187; EC 5.4.99.19): BLI_RS12195 (WP_009327967.1, 244 aa), BLI_RS15595 (WP_003184502.1, 240 aa)
  uridine(516) in 16S rRNA = pseudouridine(516) in 16S rRNA
- YbeY, 16S rRNA maturation RNase YbeY (COG0319): BLI_RS13480 (WP_003183635.1, 158 aa)
Not found in this genome: IMP4 (COG2136), Nop10 (COG2260), Tsr3 (COG2042), GAR1 (COG3277), RlmE (COG0293)

Pathway or system: 16S rRNA modification.
